adenosine deoxyribonucleotides de novo biosynthesis II in Undaria pinnatifida
Subsystem of 16bestgem Undaria pinnatifida, a genome-scale metabolic model of Undaria pinnatifida. It holds 3 reactions and 26 genes.

1. ADP reductase (ADPREDUCT-RXN)
   ADP + a reduced thioredoxin => dADP + an oxidized thioredoxin + H2O  (cytosol)
   Genes: (UNPIN0037CG0160) or (UNPIN0039CG0040) or (UNPIN1489CG0030 and UNPIN1254CG0010 and UNPIN0032CG0280 and UNPIN0025CG0280 and UNPIN0675CG0070) or (UNPIN0658CG0020 and UNPIN0668CG0030 and UNPIN0032CG0410) or (UNPIN0025CG0280) or (UNPIN1254CG0010) or (UNPIN0658CG0020 and UNPIN0668CG0030) or (UNPIN0675CG0070) or (UNPIN0001CG0560) or (UNPIN0032CG0410) or (UNPIN1489CG0030) or (UNPIN0675CG0070 and UNPIN1254CG0010) or (UNPIN0032CG0280) or (UNPIN2265CG0010)

2. ATP:nucleoside-diphosphate phosphatransferase (DADPKIN-RXN)
   ATP + dADP => ADP + dATP  (cytosol)
   Genes: (UNPIN0029CG0330) or (UNPIN0043CG0060) or (UNPIN0098CG0240) or (UNPIN0188CG0270) or (UNPIN0006CG0570) or (UNPIN1489CG0030) or (UNPIN0025CG0280) or (UNPIN0001CG0490) or (UNPIN1599CG0050) or (UNPIN0675CG0070) or (UNPIN0007CG0140) or (UNPIN1254CG0010) or (UNPIN0497CG0040 and UNPIN2367CG0020) or (UNPIN0188CG0270 and UNPIN0007CG0140) or (UNPIN0675CG0070 and UNPIN1254CG0010) or (UNPIN0002CG0710) or (UNPIN0848CG0030 and UNPIN0159CG0240) or (UNPIN1489CG0030 and UNPIN1254CG0010 and UNPIN0032CG0280 and UNPIN0025CG0280 and UNPIN0675CG0070) or (UNPIN0006CG0570 and UNPIN0497CG0040 and UNPIN2367CG0020) or (UNPIN2265CG0010) or (UNPIN1599CG0040)

3. RXN0-747
   ADP + a reduced NrdH glutaredoxin-like protein => dADP + an oxidized NrdH glutaredoxin-like protein + H2O  (cytosol)
   Genes: (UNPIN0037CG0160) or (UNPIN0675CG0070 and UNPIN1254CG0010) or (UNPIN0025CG0280) or (UNPIN0658CG0020 and UNPIN0668CG0030)